Predicted complex ASPHD2-B3GAT2-FAM20B
Organism: Homo sapiens
Complex Portal accession: CPX-20591

Components:
1. FAM20B (Glycosaminoglycan xylosylkinase, UniProt O75063)
2. ASPHD2 (Aspartate beta-hydroxylase domain-containing protein 2, UniProt Q6ICH7)
3. B3GAT2 (Galactosylgalactosylxylosylprotein 3-beta-glucuronosyltransferase 2, UniProt Q9NPZ5)

hu.MAP: huMAP3_00260.1
Evidence: machine learning method evidence used in automatic assertion (ECO:0008004)